Lipoprotein biosynthesis (diacylglyceryl transfer) in Brachybacterium endophyticum

Class: Protein modification. Proteins placed by automatic annotation (unreviewed entries).

Member: phosphatidylglycerol--prolipoprotein diacylglyceryl transferase (EC 2.5.1.145). Genes: lgt (DEO23_11350, A0A2U2RIW5)
  L-cysteinyl-[prolipoprotein] + a 1,2-diacyl-sn-glycero-3-phospho-(1'-sn-glycerol) = an S-1,2-diacyl-sn-glyceryl-L-cysteinyl-[prolipoprotein] + sn-glycerol 1-phosphate + H(+) [RHEA:56712]
